Vesicle trafficking > multi-pathway trafficking regulation > vesicle tethering > Golgin-mediated tethering > golgin (GRIP)
Cucumis sativus, MapMan bin assignment (MapMan store resource 536)

Identifier: 22.5.2.10.1
Parent bin: Vesicle trafficking > multi-pathway trafficking regulation > vesicle tethering > Golgin-mediated tethering

Genes assigned to this bin (1):
- csav3_3g000380
